Glycolysis in Blautia hansenii DSM 20583

Class: Carbohydrate degradation. Proteins placed by automatic annotation (unreviewed entries).

Sub-pathway: D-glyceraldehyde 3-phosphate and glycerone phosphate from D-glucose
Step 2 of 4: glucose-6-phosphate isomerase (EC 5.3.1.9). Genes: pgi (BLAHAN_04571, C9L5C1), pgi (BLAHAN_05145, C9L6Y4), pgi (BLAHAN_06888, C9LBT0)
  alpha-D-glucose 6-phosphate = beta-D-fructose 6-phosphate [RHEA:11816]
Step 3 of 4: diphosphate--fructose-6-phosphate 1-phosphotransferase (EC 2.7.1.90). Genes: pfp (BLAHAN_05077, C9L6R6), pfp (BLAHAN_06786, C9LBH8)
  beta-D-fructose 6-phosphate + diphosphate = beta-D-fructose 1,6-bisphosphate + phosphate + H(+) [RHEA:13613]
Step 3 of 4: 6-phosphofructokinase (EC 2.7.1.11). Genes: pfkA (BLAHAN_05997, C9L9B4), pfkA (BLAHAN_06203, C9L9W3)
  beta-D-fructose 6-phosphate + ATP = beta-D-fructose 1,6-bisphosphate + ADP + H(+) [RHEA:16109]

Sub-pathway: D-glyceraldehyde 3-phosphate from glycerone phosphate
Step 1 of 1: triose-phosphate isomerase (EC 5.3.1.1). Genes: tpiA (BLAHAN_05218, C9L757), tpiA (BLAHAN_06890, C9LBT2)
  D-glyceraldehyde 3-phosphate = dihydroxyacetone phosphate [RHEA:18585]

Sub-pathway: pyruvate from D-glyceraldehyde 3-phosphate
Step 2 of 5: phosphoglycerate kinase (EC 2.7.2.3). Genes: pgk (BLAHAN_05217, C9L756)
  (2R)-3-phosphoglycerate + ATP = (2R)-3-phospho-glyceroyl phosphate + ADP [RHEA:14801]
Step 3 of 5: phosphoglycerate mutase (2,3-diphosphoglycerate-dependent) (EC 5.4.2.11); phosphoglycerate mutase (2,3-diphosphoglycerate-independent) (EC 5.4.2.12). Genes: gpmI (BLAHAN_05224, C9L763)
  (2R)-2-phosphoglycerate = (2R)-3-phosphoglycerate [RHEA:15901]
Step 4 of 5: phosphopyruvate hydratase (EC 4.2.1.11). Genes: eno (BLAHAN_05225, C9L764)
  (2R)-2-phosphoglycerate = phosphoenolpyruvate + H2O [RHEA:10164]
Step 5 of 5: pyruvate kinase (EC 2.7.1.40). Genes: pyk (BLAHAN_06650, C9LB43)
  pyruvate + ATP = phosphoenolpyruvate + ADP + H(+) [RHEA:18157]

Not placed at a step:
Other members. Genes: BLAHAN_06892 (C9LBT4)
